Organism: Cinclus mexicanus. Proteins placed by automatic annotation (unreviewed entries).

Other members. Genes: Plpp1 (CINMEX_R14089, A0A7L2JQF3), Plpp5 (CINMEX_R03157, A0A7L2JYJ4), Plpp4 (CINMEX_R11931, A0A7L2K394)

Pathway: phospholipid metabolism (lipid metabolism) in Cinclus mexicanus.
